Pathway: Monobactam biosynthesis - Actinacidiphila glaucinigra
KEGG pathway agla00261
Organism: Actinacidiphila glaucinigra (Prokaryotes > Bacteria > Actinomycetota > Actinacidiphila)
The steps and any description are KEGG's general ones. This genome's genes are matched to them by orthology.
Class: Metabolism > Biosynthesis of other secondary metabolites

Monobactams are beta-lactam antibiotics containing a monocyclic beta-lactam nucleus, which is structurally different from penicillin and cephalosporin core structures with another fused ring. This diagram shows biosynthesis of nocardicin A, a naturally occurring monobactam, via the pentapeptide formed by condensation of L-4-hydroxyphenylglycine (L-pHPG), L-arginine and L-serine. Other naturally occurring monobactams are also shown but the biosynthetic pathway is not yet fully characterized. Sulfazecin and other 3-aminomonobactamic acid derivatives are derived from serine or threonine, and tabtoxinine-beta-lactam is a phytotoxin. Aztreonam, a synthetic monobactam originally isolated as SQ 26,180 from Chromobacterium violaceum, is the first clinically used monobactam.

Reactions
  L-4-Hydroxyphenylglycine + L-Arginine + L-Serine => Nocardicin G. 5 ATP + 3 L-4-Hydroxyphenylglycine + L-Arginine + L-Serine + H2O <=> 5 AMP + 5 Diphosphate + Nocardicin G + L-4-Hydroxyphenylglycyl-L-arginine (R10880). Catalysed by MbtH protein: OIE69_01870, OIE69_04020, OIE69_41140, OIE69_41205.
  L-Aspartate => 4-Phospho-L-aspartate. ATP + L-Aspartate <=> ADP + 4-Phospho-L-aspartate (R00480, EC 2.7.2.4). Catalysed by aspartate kinase: OIE69_19775.
  Sulfate => Adenylyl sulfate. ATP + Sulfate <=> Diphosphate + Adenylyl sulfate (R00529, EC 2.7.7.4). Catalysed by sulfate adenylyltransferase subunit 1: OIE69_11595; sulfate adenylyltransferase subunit 2: cysD (OIE69_11590).
  Pyruvate + L-Aspartate 4-semialdehyde => (2S,4S)-4-Hydroxy-2,3,4,5-tetrahydrodipicolinate. L-Aspartate 4-semialdehyde + Pyruvate <=> (2S,4S)-4-Hydroxy-2,3,4,5-tetrahydrodipicolinate + H2O (R10147, EC 4.3.3.7). Catalysed by 4-hydroxy-tetrahydrodipicolinate synthase: dapA (OIE69_13040), OIE69_19140, OIE69_27975, OIE69_29865.
  (2S,4S)-4-Hydroxy-2,3,4,5-tetrahydrodipicolinate => 2,3,4,5-Tetrahydrodipicolinate. 2,3,4,5-Tetrahydrodipicolinate + NAD+ + H2O <=> (2S,4S)-4-Hydroxy-2,3,4,5-tetrahydrodipicolinate + NADH + H+ (R04198, EC 1.17.1.8). Catalysed by 4-hydroxy-tetrahydrodipicolinate reductase: dapB (OIE69_08155), dapB (OIE69_13065).
  (2S,4S)-4-Hydroxy-2,3,4,5-tetrahydrodipicolinate => 2,3,4,5-Tetrahydrodipicolinate. 2,3,4,5-Tetrahydrodipicolinate + NADP+ + H2O <=> (2S,4S)-4-Hydroxy-2,3,4,5-tetrahydrodipicolinate + NADPH + H+ (R04199, EC 1.17.1.8). Catalysed by 4-hydroxy-tetrahydrodipicolinate reductase: dapB.

Other genes on the map
  OIE69_19135: aspartate-semialdehyde dehydrogenase [K00133; EC 1.2.1.11]
